Isoprenoid biosynthesis in Gordonia KTR9

Genome GCF_000143885.2 (Actinomycetota); 11 of 18 orthologous groups present.

- GlpA, Glycerol-3-phosphate dehydrogenase (COG0578; EC 1.1.5.3): KTR9_RS09700 (WP_014926240.1, 580 aa), KTR9_RS24955 (WP_014928710.1, 506 aa)
  a quinone + sn-glycerol 3-phosphate = dihydroxyacetone phosphate + a quinol
- GpsA, Glycerol-3-phosphate dehydrogenase (COG0240; EC 1.1.1.94): KTR9_RS17545 (WP_010841310.1, 335 aa), KTR9_RS21295 (WP_014928062.1, 379 aa)
  (1) sn-glycerol 3-phosphate + NAD(+) = dihydroxyacetone phosphate + NADH + H(+). (2) sn-glycerol 3-phosphate + NADP(+) = dihydroxyacetone phosphate + NADPH + H(+)
- Idi, Isopentenyldiphosphate isomerase (COG1443; EC 5.3.3.2): KTR9_RS23725 (WP_014928502.1, 189 aa)
  isopentenyl diphosphate = dimethylallyl diphosphate
- LldD, Isopentenyl-diphosphate delta-isomerase (COG1304; EC 5.3.3.2): KTR9_RS08915 (WP_010841775.1, 411 aa), KTR9_RS19965 (WP_014927871.1, 399 aa), KTR9_RS23585 (WP_014928472.1, 426 aa)
  isopentenyl diphosphate = dimethylallyl diphosphate
- Dxr, 1-deoxy-D-xylulose 5-phosphate reductoisomerase (COG0743; EC 1.1.1.267): KTR9_RS11345 (WP_083888957.1, 397 aa)
  2-C-methyl-D-erythritol 4-phosphate + NADP(+) = 1-deoxy-D-xylulose 5-phosphate + NADPH + H(+)
- IspA, Geranylgeranyl pyrophosphate synthase (COG0142; EC 2.5.1.10): KTR9_RS05690 (WP_014925596.1, 338 aa), KTR9_RS16405 (WP_014927306.1, 380 aa), KTR9_RS23595 (WP_014928474.1, 380 aa)
  isopentenyl diphosphate + (2E)-geranyl diphosphate = (2E,6E)-farnesyl diphosphate + diphosphate
- IspD, 2-C-methyl-D-erythritol 4-phosphate cytidylyltransferase (COG1211; EC 2.7.7.60): KTR9_RS05180 (WP_014925510.1, 229 aa)
  2-C-methyl-D-erythritol 4-phosphate + CTP + H(+) = 4-CDP-2-C-methyl-D-erythritol + diphosphate
- IspE, 4-diphosphocytidyl-2-C-methyl-D-erythritol 2-phosphate synthase (COG1947; EC 2.7.1.148): KTR9_RS08190 (WP_010844377.1, 321 aa)
  4-CDP-2-C-methyl-D-erythritol + ATP = 4-CDP-2-C-methyl-D-erythritol 2-phosphate + ADP + H(+)
- IspF, 2-C-methyl-D-erythritol 2,4-cyclodiphosphate synthase (COG0245; EC 4.6.1.12): KTR9_RS05185 (WP_044505947.1, 161 aa)
  4-CDP-2-C-methyl-D-erythritol 2-phosphate = 2-C-methyl-D-erythritol 2,4-cyclic diphosphate + CMP
- IspG, 4-hydroxy-3-methylbut-2-enyl diphosphate synthase IspG/GcpE (COG0821; EC 1.17.7.1;EC 1.17.7.3): KTR9_RS11355 (WP_014926482.1, 395 aa)
  (2E)-4-hydroxy-3-methylbut-2-enyl diphosphate + 2 oxidized [2Fe-2S]-[ferredoxin] + H2O = 2-C-methyl-D-erythritol 2,4-cyclic diphosphate + 2 reduced [2Fe-2S]-[ferredoxin] + H(+); (2E)-4-hydroxy-3-methylbut-2-enyl diphosphate + oxidized [flavodoxin] + H2O + 2 H(+) = 2-C-methyl-D-erythritol 2,4-cyclic diphosphate + reduced [flavodoxin]
- IspH, 4-Hydroxy-3-methylbut-2-enyl diphosphate reductase IspH (COG0761; EC 1.17.7.4): KTR9_RS09245 (WP_014926174.1, 317 aa)
  (1) isopentenyl diphosphate + 2 oxidized [2Fe-2S]-[ferredoxin] + H2O = (2E)-4-hydroxy-3-methylbut-2-enyl diphosphate + 2 reduced [2Fe-2S]-[ferredoxin] + 2 H(+). (2) dimethylallyl diphosphate + 2 oxidized [2Fe-2S]-[ferredoxin] + H2O = (2E)-4-hydroxy-3-methylbut-2-enyl diphosphate + 2 reduced [2Fe-2S]-[ferredoxin] + 2 H(+)
Not found in this genome: DAK1 (COG2376), GldA (COG0371), PksG (COG3425), HMG1 (COG1257), ERG12 (COG1577), ERG8 (COG3890), MVD1 (COG3407)
